One subsystem of AGORA2 Exiguobacterium undae ERR2221363, a genome-scale metabolic model of Exiguobacterium undae ERR2221363, version 2.01: 19 reactions and 16 genes.

1. 5-deoxyadenosine nuclosidase
   5-Deoxyadenosine + H2O => 5-deoxyribose + Adenine  (cytosol)

2. acetylornithine transaminase, EC 2.6.1.11
   N(2)-acetyl-L-ornithine + 2-Oxoglutarate <=> 2-acetamido-5-oxopentanoate + L-glutamate  (cytosol)
   Genes: ERR2221363.contigs.RAST.CDS.2328

3. ornithine transacetylase, EC 2.3.1.35
   N(2)-acetyl-L-ornithine + L-glutamate <=> N-acetyl-L-glutamate(2-) + Ornithine  (cytosol)
   Genes: ERR2221363.contigs.RAST.CDS.2330

4. acetylglutamate kinase, EC 2.7.2.8
   N-acetyl-L-glutamate(2-) + ATP => N-acetyl-L-gamma-glutamyl phosphate(3-) + ADP  (cytosol)
   Genes: ERR2221363.contigs.RAST.CDS.2329

5. ornithine transaminase, EC 2.6.1.13
   2-Oxoglutarate + Ornithine => L-Glutamate 5-semialdehyde + L-glutamate  (cytosol)
   Genes: ERR2221363.contigs.RAST.CDS.2393

6. Adenosylmethionine Decarboxylase, EC 4.1.1.50
   S-Adenosyl-L-methionine + H+ => S-Adenosylmethioninamine + CO2  (cytosol)
   Genes: ERR2221363.contigs.RAST.CDS.2672

7. arginine decarboxylase, EC 4.1.1.19
   L-arginine + H+ => agmatinium(2+) + CO2  (cytosol)
   Genes: ERR2221363.contigs.RAST.CDS.2859

8. agmatinase, EC 3.5.3.11
   agmatinium(2+) + H2O => Putrescine + Urea  (cytosol)
   Genes: ERR2221363.contigs.RAST.CDS.705

9. L-Erythro-4-Hydroxyglutamate:2-Oxoglutarate Aminotransferase, EC 2.6.1.1
   2-Oxoglutarate + erythro-4-hydroxy-L-glutamate(1-) => 4-hydroxy-2-oxoglutarate(2-) + L-glutamate  (cytosol)
   Genes: ERR2221363.contigs.RAST.CDS.3092

10. methylthioadenosine nucleosidase, EC 3.2.2.16
   5-Methylthioadenosine + H2O => 5-Methylthio-D-ribose + Adenine  (cytosol)
   Genes: ERR2221363.contigs.RAST.CDS.2800 and ERR2221363.contigs.RAST.CDS.2800

11. 5-methylthioribose kinase, EC 2.7.1.100
   5-Methylthio-D-ribose + ATP => 5-Methylthio-5-deoxy-D-ribose 1-phosphate + ADP + H+  (cytosol)
   Genes: ERR2221363.contigs.RAST.CDS.2127

12. 5-Methylthioribose-1-Phosphate Isomerase, EC 5.3.1.23
   5-Methylthio-5-deoxy-D-ribose 1-phosphate <=> 5-Methylthio-5-deoxy-D-ribulose 1-phosphate  (cytosol)
   Genes: ERR2221363.contigs.RAST.CDS.2126

13. 5-Methylthio-5-Deoxy-D-Ribulose 1-Phosphate Dehydratase, EC 4.2.1.109
   5-Methylthio-5-deoxy-D-ribulose 1-phosphate => 2,3-diketo-5-methylthio-1-phosphopentane + H2O  (cytosol)
   Genes: ERR2221363.contigs.RAST.CDS.2130

14. Nitric Oxide Synthase (Intermediate Forming), EC 1.14.13.39
   L-arginine + H+ + NADPH + O2 => H2O + NADP+ + N-(omega)-Hydroxyarginine  (cytosol)
   Genes: ERR2221363.contigs.RAST.CDS.2214

15. N-(omega)-Hydroxyarginine,NADPH:oxygen oxidoreductase (nitric-oxide-forming), EC 1.14.13.165
   NADPH + 2 N-(omega)-Hydroxyarginine + 2 O2 => 2 L-citrulline + 2 H2O + H+ + NADP+ + 2 Nitric oxide  (cytosol)
   Genes: ERR2221363.contigs.RAST.CDS.2214

16. L-ProlineNADP+ 5-oxidoreductase, EC 1.5.1.2
   NADP+ + L-proline <=> 1-Pyrroline-5-carboxylate + 2 H+ + NADPH  (cytosol)
   Genes: ERR2221363.contigs.RAST.CDS.822

17. L-ProlineNAD+ 5-Oxidoreductase, EC 1.5.1.2, 1.5.99.8
   NAD+ + L-proline => 1-Pyrroline-5-carboxylate + 2 H+ + NADH  (cytosol)
   Genes: ERR2221363.contigs.RAST.CDS.822

18. Proline Dehydrogenase, EC 1.5.-.-, 1.5.99.8
   FAD + L-proline => 1-Pyrroline-5-carboxylate + FADH2 + H+  (cytosol)
   Genes: ERR2221363.contigs.RAST.CDS.2113 or ERR2221363.contigs.RAST.CDS.2512

19. Proline dehydrogenase (trans-4-Hydroxy-L-proline), EC 1.5.99.8
   trans-4-hydroxy-L-proline + FAD <=> L-1-Pyrroline-3-hydroxy-5-carboxylate + FADH2 + H+  (cytosol)
   Genes: ERR2221363.contigs.RAST.CDS.2113 or ERR2221363.contigs.RAST.CDS.2512

Genes: ERR2221363.contigs.RAST.CDS.2329, ERR2221363.contigs.RAST.CDS.2328, ERR2221363.contigs.RAST.CDS.2672, ERR2221363.contigs.RAST.CDS.705, ERR2221363.contigs.RAST.CDS.2859, ERR2221363.contigs.RAST.CDS.3092, ERR2221363.contigs.RAST.CDS.2130, ERR2221363.contigs.RAST.CDS.2800, ERR2221363.contigs.RAST.CDS.2126, ERR2221363.contigs.RAST.CDS.2127, ERR2221363.contigs.RAST.CDS.2214, ERR2221363.contigs.RAST.CDS.2393, ERR2221363.contigs.RAST.CDS.2330, ERR2221363.contigs.RAST.CDS.822, ERR2221363.contigs.RAST.CDS.2113, ERR2221363.contigs.RAST.CDS.2512

Subsystem: Arginine and proline metabolism